Pathway: Streptomycin biosynthesis - Aggregatibacter sp. oral taxon 513
KEGG pathway agj00521
Organism: Aggregatibacter sp. oral taxon 513 (Prokaryotes > Bacteria > other Gammaproteobacteria > Aggregatibacter)
The steps and any description are KEGG's general ones. This genome's genes are matched to them by orthology.
Class: Metabolism > Biosynthesis of other secondary metabolites

[Reactions]
* dTDP-glucose => dTDP-4-oxo-6-deoxy-D-glucose. dTDP-glucose <=> dTDP-4-oxo-6-deoxy-D-glucose + H2O (R06513, EC 4.2.1.46). Catalysed by dTDP-glucose 4,6-dehydratase: rfbB (J5A60_03965).
* 1D-myo-Inositol 3-phosphate => myo-Inositol. 1D-myo-Inositol 3-phosphate + H2O <=> myo-Inositol + Orthophosphate (R01187, EC 3.1.3.25). Catalysed by myo-inositol-1(or 4)-monophosphatase: suhB (J5A60_02845).
